Protein translocation > chloroplast > outer envelope TOC translocation system > translocation channel (Toc75-III)
Vanilla planifolia, MapMan bin assignment (PLAZA 5.0)

Identifier: 23.1.2.1
Parent bin: Protein translocation > chloroplast > outer envelope TOC translocation system

Genes assigned to this bin (1):
- HPP92_010725
